Carbohydrate metabolism > nucleotide sugar biosynthesis > GDP-L-fucose biosynthesis > salvage biosynthesis
Quercus lobata, MapMan bin assignment (PLAZA 5.0)

Identifier: 3.13.2.2
Parent bin: Carbohydrate metabolism > nucleotide sugar biosynthesis > GDP-L-fucose biosynthesis
Child terms with annotated genes: Carbohydrate metabolism > nucleotide sugar biosynthesis > GDP-L-fucose biosynthesis > salvage biosynthesis > bifunctional L-fucokinase and GDP-L-fucose pyrophosphorylase (1)

Carbohydrate metabolism > nucleotide sugar biosynthesis > GDP-L-fucose biosynthesis > salvage biosynthesis > bifunctional L-fucokinase and GDP-L-fucose pyrophosphorylase (1):
FKGP
